A KEGG organism pathway
Organism: Slackia exigua (Prokaryotes > Bacteria > Actinomycetota > Slackia)
Genes are placed on KEGG's reference pathway by orthology. The organism may not use every step.
Only part of this genome's gene assignments is listed here.

[Genes]
  secG (M1L65_04515): preprotein translocase subunit SecG [K03075]
  secY (M1L65_06620): preprotein translocase subunit SecY [K03076]
  ffh (M1L65_04575): signal recognition particle subunit SRP54 [K03106; EC 3.6.5.4]
  ftsY (M1L65_04580): fused signal recognition particle receptor [K03110]
  secD (M1L65_01605): SecD/SecF fusion protein [K12257]

The pathway described above: Quorum sensing - Slackia exigua
KEGG pathway seig02024
Class: Cellular Processes > Cellular community - prokaryotes
